Organism: Blattabacterium cuenoti STAT. Proteins placed by automatic annotation (unreviewed entries).

Member: thymidylate synthase (EC 2.1.1.45). Genes: thyA (STAT_145, A0A224AIV8)
  dUMP + (6R)-5,10-methylene-5,6,7,8-tetrahydrofolate = 7,8-dihydrofolate + dTMP [RHEA:12104]

Pathway: dTTP biosynthesis (pyrimidine metabolism) in Blattabacterium cuenoti STAT.
